MapMan bin: Chromatin organisation > post-translational histone modification > histone acetylation > NuA4 histone acetyltransferase complex > assembly platform > assembly platform component TRA1
Species: Micromonas commoda
Database: MapMan bin assignment (PLAZA 5.0)
Identifier: 12.3.1.1.2.2
Parent bin: Chromatin organisation > post-translational histone modification > histone acetylation > NuA4 histone acetyltransferase complex > assembly platform

Genes assigned to this bin (1):
- MCO16G028
